L-methionine biosynthesis via de novo pathway in Rhadina sibilatrix

Class: Amino-acid biosynthesis. Proteins placed by automatic annotation (unreviewed entries).

Sub-pathway: L-methionine from L-homocysteine (MetH route)
Step 1 of 1: methionine synthase (EC 2.1.1.13). Genes: Mtr_0 (RHASIB_R02265, A0A7L2N832)
  (6S)-5-methyl-5,6,7,8-tetrahydrofolate + L-homocysteine = (6S)-5,6,7,8-tetrahydrofolate + L-methionine [RHEA:11172]

Not placed at a step:
Other members. Genes: Bhmt (RHASIB_R07040, A0A7L2MEM2)
